Oxidative phosphorylation in Phycicoccus duodecadis

Class: Energy metabolism. Proteins placed by automatic annotation (unreviewed entries).

Member: cytochrome-c oxidase (EC 7.1.1.9). Genes: ATL31_0409 (A0A2N3YFG6)
  4 Fe(II)-[cytochrome c] + O2 + 8 H(+)(in) = 4 Fe(III)-[cytochrome c] + 2 H2O + 4 H(+)(out) [RHEA:11436]
